MapMan bin: Protein modification > glycosylation > O-linked glycosylation > serine/threonine O-linked glycosylation > O-fucosyltransferase (SPY)
Species: Pisum sativum
Database: MapMan bin assignment (PLAZA 5.0)
Identifier: 18.1.2.2.1
Parent bin: Protein modification > glycosylation > O-linked glycosylation > serine/threonine O-linked glycosylation

Genes assigned to this bin (2):
- Psat2g117440
- Psat6g080760
